Organism: Paramicrosporidium saccamoebae. Proteins placed by automatic annotation (unreviewed entries).

Member: tRNA (guanine(46)-N(7))-methyltransferase (EC 2.1.1.33). Genes: TRM8 (PSACC_01566, A0A2H9TLK9)
  guanosine(46) in tRNA + S-adenosyl-L-methionine = N(7)-methylguanosine(46) in tRNA + S-adenosyl-L-homocysteine [RHEA:42708]

Pathway: N(7)-methylguanine-tRNA biosynthesis (trna modification) in Paramicrosporidium saccamoebae.
